Proteasomal Pup-dependent pathway in Micromonospora echinofusca

Class: Protein degradation. Proteins placed by automatic annotation (unreviewed entries).

Other members. Genes: pafA (GA0070610_2824, A0A1C5G9H5), prcB (GA0070610_2826, A0A1C5G9Z3), pup (GA0070610_2827, A0A1C5GA46), prcA (GA0070610_2825, A0A1C5GBT7)
